Organism: Dyella monticola. Proteins placed by automatic annotation (unreviewed entries).

Member: glutathione gamma-glutamate hydrolase (EC 3.4.19.13); gamma-glutamyltransferase (EC 2.3.2.2). Genes: ggt (DWU98_08165, A0A370X491)
  glutathione + H2O = L-cysteinylglycine + L-glutamate [RHEA:28807]
  an N-terminal (5-L-glutamyl)-[peptide] + an alpha-amino acid = 5-L-glutamyl amino acid + an N-terminal L-alpha-aminoacyl-[peptide] [RHEA:23904]
  an S-substituted glutathione + H2O = an S-substituted L-cysteinylglycine + L-glutamate [RHEA:59468]

Pathway: glutathione metabolism (sulfur metabolism) in Dyella monticola.
